A KEGG organism pathway
Organism: Taeniopygia guttata (zebra finch) (Eukaryotes > Animals > Birds > Passeriformes)
Projected from a reference pathway through KEGG orthologs, so not all of it need apply to this organism.

Genes
MCM5 (100226336): DNA replication licensing factor MCM5 [K02209; EC 5.6.2.3]
MCM4 (100222050): DNA replication licensing factor MCM4 [K02212; EC 5.6.2.3]
POLA1 (100227956): DNA polymerase alpha subunit A [K02320; EC 2.7.7.7]
POLE (100227333): DNA polymerase epsilon subunit 1 [K02324; EC 2.7.7.7]
POLE2 (100218053): DNA polymerase epsilon subunit 2 [K02325; EC 2.7.7.7]
POLE3 (100228225): DNA polymerase epsilon subunit 3 [K02326; EC 2.7.7.7]
POLD2 (100221195): DNA polymerase delta subunit 2 [K02328]
MCM2 (100220224): DNA replication licensing factor MCM2 [K02540; EC 5.6.2.3]
MCM3 (100223664): DNA replication licensing factor MCM3 [K02541; EC 5.6.2.3]
MCM6 (100217495): DNA replication licensing factor MCM6 [K02542; EC 5.6.2.3]
PRIM1 (100229125): DNA primase small subunit [K02684; EC 2.7.7.102]
PRIM2 (100228796): DNA primase large subunit [K02685]
SSBP1 (100190579): single-strand DNA-binding protein [K03111]
RNASEH1 (100226884): ribonuclease HI [K03469; EC 3.1.26.4]
POLD3 (100221313): DNA polymerase delta subunit 3 isoform X1 [K03504]
POLD4 (115495412): DNA polymerase delta subunit 4 [K03505]
POLE4 (100222316): DNA polymerase epsilon subunit 4 [K03506; EC 2.7.7.7]
FEN1 (100222912): flap endonuclease 1 [K04799; EC 3.1.-.-]
PCNA (100190577): proliferating cell nuclear antigen [K04802]
RPA1 (100230990): replication protein A 70 kDa DNA-binding subunit [K07466]
RPA2 (100230445): replication factor A2 [K10739]
RPA3 (101234043): replication factor A3 [K10740]
DNA2 (100227383): DNA replication ATP-dependent helicase/nuclease Dna2 [K10742; EC 5.6.2.3, 3.1.-.-]
RNASEH2A (115491792): ribonuclease H2 subunit A [K10743; EC 3.1.26.4]
RNASEH2B (100220552): ribonuclease H2 subunit B [K10744]
RFC1 (100221752): replication factor C subunit 1 [K10754]
RFC4 (100227869): replication factor C subunit 2/4 [K10755]
RFC2 (100231971): replication factor C subunit 2/4 [K10755]
RFC5 (100220510): replication factor C subunit 3/5 [K10756]
RFC3 (100225307): replication factor C subunit 3/5 [K10756]

This pathway is DNA replication - Taeniopygia guttata (zebra finch).
KEGG pathway tgu03030
Class: Genetic Information Processing > Replication and repair
